MapMan bin: Protein biosynthesis > organelle machinery > mitochondrial ribosome > large ribosomal subunit proteome > component mtRPL36
Species: Musa acuminata
Database: MapMan bin assignment (PLAZA 5.0)
Identifier: 17.7.1.1.29
Parent bin: Protein biosynthesis > organelle machinery > mitochondrial ribosome > large ribosomal subunit proteome

Genes assigned to this bin (2):
- Ma05_g22810
- Ma11_g19770
